Organism: Amborella trichopoda
Source: MapMan bin assignment (PLAZA 5.0)

Genes assigned to this bin (1):
- ATR0789G177

MapMan bin: Phytohormone action > strigolactone > biosynthesis > monooxygenase (MAX1)
Identifier: 11.9.1.4
Parent bin: Phytohormone action > strigolactone > biosynthesis
